Pathway: Sulfur relay system - Alkaliphilus metalliredigens
KEGG pathway amt04122
Organism: Alkaliphilus metalliredigens (Prokaryotes > Bacteria > Clostridia > Alkaliphilus)
The steps and any description are KEGG's general ones. This genome's genes are matched to them by orthology.
Class: Genetic Information Processing > Folding, sorting and degradation

Interactions and regulation (reference wiring, genes placed by orthology):
  Amet_2205 [iscS]/Amet_2453 [iscS] activates Amet_0055 [tusA]/Amet_3547 [tusA].
  Amet_4642 [moaD] binds Amet_0047 [moeB].
  Amet_3290 [ynjE]/Amet_3291 [ynjE] is linked to Amet_2205 [iscS]/Amet_2453 [iscS] (relation type not given).
  Amet_2205 [iscS]/Amet_2453 [iscS] activates Amet_0047 [moeB].
  Amet_2205 [iscS]/Amet_2453 [iscS] activates Amet_2206 [thiI].
  Amet_2206 [thiI] binds Amet_4236 [thiF].
  Amet_3502 [thiS]/Amet_4237 [thiS] activates Amet_4236 [thiF].

Genes:
  Amet_2205: aminotransferase, class V [K04487; EC 2.8.1.7]
  Amet_2453: aminotransferase, class V [K04487; EC 2.8.1.7]
  Amet_0055: SirA family protein [K04085; EC 2.8.1.-]
  Amet_3547: SirA family protein [K04085; EC 2.8.1.-]
  Amet_3658: tRNA (5-methylaminomethyl-2-thiouridylate)-methyltransferase [K00566; EC 2.8.1.13]
  Amet_4096: molybdenum cofactor biosynthesis protein A [K03639; EC 4.1.99.22]
  Amet_4642: thiamineS protein [K03636]
  Amet_3290: Rhodanese domain protein [K21028; EC 2.8.1.11]
  Amet_3291: Rhodanese domain protein [K21028; EC 2.8.1.11]
  Amet_0047: UBA/THIF-type NAD/FAD binding protein [K21029; EC 2.7.7.80]
  Amet_2207: molybdenum cofactor biosynthesis protein C [K03637; EC 4.6.1.17]
  Amet_2208: molybdenum cofactor synthesis domain [K03831; EC 2.7.7.75]
  Amet_2206: thiamine biosynthesis/tRNA modification protein ThiI [K03151; EC 2.8.1.4]
  Amet_3502: thiamine biosynthesis protein ThiS [K03154]
  Amet_4237: thiamine biosynthesis protein ThiS [K03154]
  Amet_4236: thiamine biosynthesis protein ThiF [K03148; EC 2.7.7.73]
  Amet_3500: Mov34/MPN/PAD-1 family protein [K21140; EC 3.13.1.6]
